A KEGG organism pathway
Organism: Desulfobacter hydrogenophilus (Prokaryotes > Bacteria > Thermodesulfobacteriota > Desulfobacter)
Derived from the reference map by orthology, which does not show that the pathway is active here.
Only part of this genome's gene assignments is listed here.

[Reaction sequence 1 (genes listed for only part of it)]
1. AMP => IMP. Reaction R00181.
2. IMP => Inosine. IMP + H2O <=> Inosine + Orthophosphate (R01126, EC 3.1.3.5). Catalysed by 5'-nucleotidase: EYB58_10630; 5'/3'-nucleotidase: surE (EYB58_05350); 5'-nucleotidase / UDP-sugar diphosphatase: EYB58_01965.
3. From the substrate of step 1: AMP => Adenosine. AMP + H2O <=> Adenosine + Orthophosphate (R00183, EC 3.1.3.5). Catalysed by 5'-nucleotidase: EYB58_10630; 5'/3'-nucleotidase: surE; 5'-nucleotidase / UDP-sugar diphosphatase: EYB58_01965.
4. Adenosine => Inosine. Adenosine + H2O <=> Inosine + Ammonia (R01560, EC 3.5.4.4). Catalysed by purine-nucleoside/S-methyl-5'-thioadenosine phosphorylase / adenosine deaminase: pgeF (EYB58_14445).
5. Inosine <=> Hypoxanthine. Inosine + Orthophosphate <=> Hypoxanthine + alpha-D-Ribose 1-phosphate (R01863, EC 2.4.2.1). Catalysed by purine-nucleoside phosphorylase: EYB58_02400; purine-nucleoside/S-methyl-5'-thioadenosine phosphorylase / adenosine deaminase: pgeF.
6. Hypoxanthine => Xanthine. Hypoxanthine + NAD+ + H2O <=> Xanthine + NADH + H+ (R01768, EC 1.17.1.4). Catalysed by xanthine dehydrogenase small subunit: EYB58_07655; xanthine dehydrogenase large subunit: EYB58_07660.
7. Xanthine => Urate. Xanthine + NAD+ + H2O <=> Urate + NADH + H+ (R02103, EC 1.17.1.4). Catalysed by xanthine dehydrogenase small subunit: EYB58_07655; xanthine dehydrogenase large subunit: EYB58_07660.

[Reaction sequence 2]
1. IMP => Xanthosine 5'-phosphate. IMP + NAD+ + H2O <=> Xanthosine 5'-phosphate + NADH + H+ (R01130, EC 1.1.1.205). Catalysed by IMP dehydrogenase: guaB (EYB58_16655).
2. Xanthosine 5'-phosphate => GMP. ATP + Xanthosine 5'-phosphate + Ammonia <=> AMP + Diphosphate + GMP (R01230, EC 6.3.5.2). Catalysed by GMP synthase (glutamine-hydrolysing): EYB58_18975, guaA (EYB58_22265). Alternatively: ATP + Xanthosine 5'-phosphate + L-Glutamine + H2O <=> AMP + Diphosphate + GMP + L-Glutamate (R01231, EC 6.3.5.2). Catalysed by GMP synthase (glutamine-hydrolysing): EYB58_18975, guaA.
3. GMP <=> GDP. ATP + GMP <=> ADP + GDP (R00332, EC 2.7.4.8). Catalysed by guanylate kinase: EYB58_01250.
4. GDP <=> GTP. ATP + GDP <=> ADP + GTP (R00330, EC 2.7.4.6). Catalysed by nucleoside-diphosphate kinase: EYB58_13295.

[Reaction sequence 3]
1. IMP => N6-(1,2-Dicarboxyethyl)-AMP. GTP + IMP + L-Aspartate <=> GDP + Orthophosphate + N6-(1,2-Dicarboxyethyl)-AMP (R01135, EC 6.3.4.4). Catalysed by adenylosuccinate synthase: EYB58_13560.
2. N6-(1,2-Dicarboxyethyl)-AMP => AMP. N6-(1,2-Dicarboxyethyl)-AMP <=> Fumarate + AMP (R01083, EC 4.3.2.2). Catalysed by adenylosuccinate lyase: EYB58_00920.
3. AMP <=> ADP. ATP + AMP <=> 2 ADP (R00127, EC 2.7.4.3). Catalysed by adenylate kinase: EYB58_20670.
4. ADP <=> ATP. ATP + NDP <=> ADP + Nucleoside triphosphate (R00331, EC 2.7.4.6). Catalysed by nucleoside-diphosphate kinase: EYB58_13295.

[Reaction sequence 4]
1. GMP => Guanosine. GMP + H2O <=> Guanosine + Orthophosphate (R01227, EC 3.1.3.5). Catalysed by 5'-nucleotidase: EYB58_10630; 5'/3'-nucleotidase: surE; 5'-nucleotidase / UDP-sugar diphosphatase: EYB58_01965.
2. Guanosine <=> Guanine. Guanosine + Orthophosphate <=> Guanine + alpha-D-Ribose 1-phosphate (R02147, EC 2.4.2.1). Catalysed by purine-nucleoside phosphorylase: EYB58_02400; purine-nucleoside/S-methyl-5'-thioadenosine phosphorylase / adenosine deaminase: pgeF.
3. Guanine => Xanthine. Guanine + H2O <=> Xanthine + Ammonia (R01676, EC 3.5.4.3). Catalysed by guanine deaminase: EYB58_07650.
4. Xanthine => Urate. Reaction R02103 (EYB58_07655, EYB58_07660), as in step 7 of reaction sequence 1.

[Reaction sequence 5 (genes listed for only part of it)]
1. 5-Phospho-alpha-D-ribose 1-diphosphate + L-Glutamine => 5-Phosphoribosylamine. 5-Phosphoribosylamine + Diphosphate + L-Glutamate <=> L-Glutamine + 5-Phospho-alpha-D-ribose 1-diphosphate + H2O (R01072, EC 2.4.2.14). Catalysed by amidophosphoribosyltransferase: EYB58_06510.
2. 5-Phosphoribosylamine => 5'-Phosphoribosylglycinamide. ATP + 5-Phosphoribosylamine + Glycine <=> ADP + Orthophosphate + 5'-Phosphoribosylglycinamide (R04144, EC 6.3.4.13). Catalysed by phosphoribosylamine---glycine ligase: purD (EYB58_21630).
3. 5'-Phosphoribosylglycinamide => 5'-Phosphoribosyl-N-formylglycinamide. 10-Formyltetrahydrofolate + 5'-Phosphoribosylglycinamide <=> Tetrahydrofolate + 5'-Phosphoribosyl-N-formylglycinamide (R04325, EC 2.1.2.2). Catalysed by phosphoribosylglycinamide formyltransferase 1: purN (EYB58_02250).
4. 5'-Phosphoribosyl-N-formylglycinamide => 2-(Formamido)-N1-(5'-phosphoribosyl)acetamidine. ATP + 5'-Phosphoribosyl-N-formylglycinamide + L-Glutamine + H2O <=> ADP + Orthophosphate + 2-(Formamido)-N1-(5'-phosphoribosyl)acetamidine + L-Glutamate (R04463, EC 6.3.5.3). Catalysed by phosphoribosylformylglycinamidine synthase subunit PurQ / glutaminase: EYB58_13370; phosphoribosylformylglycinamidine synthase subunit PurSL: EYB58_13365.
5. 2-(Formamido)-N1-(5'-phosphoribosyl)acetamidine => Aminoimidazole ribotide. ATP + 2-(Formamido)-N1-(5'-phosphoribosyl)acetamidine <=> ADP + Orthophosphate + Aminoimidazole ribotide (R04208, EC 6.3.3.1). Catalysed by phosphoribosylformylglycinamidine cyclo-ligase: EYB58_15220.
6. Aminoimidazole ribotide => 5-Carboxyamino-1-(5-phospho-D-ribosyl)imidazole. Reaction R07404.
7. 5-Carboxyamino-1-(5-phospho-D-ribosyl)imidazole <=> 1-(5-Phospho-D-ribosyl)-5-amino-4-imidazolecarboxylate. Reaction R07405.
8. 1-(5-Phospho-D-ribosyl)-5-amino-4-imidazolecarboxylate <=> 1-(5'-Phosphoribosyl)-5-amino-4-(N-succinocarboxamide)-imidazole. ATP + 1-(5-Phospho-D-ribosyl)-5-amino-4-imidazolecarboxylate + L-Aspartate <=> ADP + Orthophosphate + 1-(5'-Phosphoribosyl)-5-amino-4-(N-succinocarboxamide)-imidazole (R04591, EC 6.3.2.6). Catalysed by phosphoribosylaminoimidazole-succinocarboxamide synthase: EYB58_18030.
9. 1-(5'-Phosphoribosyl)-5-amino-4-(N-succinocarboxamide)-imidazole <=> 1-(5'-Phosphoribosyl)-5-amino-4-imidazolecarboxamide. 1-(5'-Phosphoribosyl)-5-amino-4-(N-succinocarboxamide)-imidazole <=> Fumarate + 1-(5'-Phosphoribosyl)-5-amino-4-imidazolecarboxamide (R04559, EC 4.3.2.2). Catalysed by adenylosuccinate lyase: EYB58_00920.
10. 1-(5'-Phosphoribosyl)-5-amino-4-imidazolecarboxamide => 1-(5'-Phosphoribosyl)-5-formamido-4-imidazolecarboxamide. 10-Formyltetrahydrofolate + 1-(5'-Phosphoribosyl)-5-amino-4-imidazolecarboxamide <=> Tetrahydrofolate + 1-(5'-Phosphoribosyl)-5-formamido-4-imidazolecarboxamide (R04560, EC 2.1.2.3). Catalysed by phosphoribosylaminoimidazolecarboxamide formyltransferase / IMP cyclohydrolase: EYB58_21330.
11. 1-(5'-Phosphoribosyl)-5-formamido-4-imidazolecarboxamide <=> IMP. IMP + H2O <=> 1-(5'-Phosphoribosyl)-5-formamido-4-imidazolecarboxamide (R01127, EC 3.5.4.10). Catalysed by phosphoribosylaminoimidazolecarboxamide formyltransferase / IMP cyclohydrolase: EYB58_21330.

[Reaction sequence 6]
1. ADP => dADP. dADP + Thioredoxin disulfide + H2O <=> Thioredoxin + ADP (R02017, EC 1.17.4.1). Catalysed by ribonucleoside-diphosphate reductase alpha chain: EYB58_02030.
2. dADP <=> dATP. ATP + dADP <=> ADP + dATP (R01137, EC 2.7.4.6). Catalysed by nucleoside-diphosphate kinase: EYB58_13295.
3. New starting compound: GDP => dGDP. dGDP + Thioredoxin disulfide + H2O <=> GDP + Thioredoxin (R02019, EC 1.17.4.1). Catalysed by ribonucleoside-diphosphate reductase alpha chain: EYB58_02030.
4. dGDP <=> dGTP. ATP + dGDP <=> ADP + dGTP (R01857, EC 2.7.4.6). Catalysed by nucleoside-diphosphate kinase: EYB58_13295.
5. New starting compound: CDP => dCDP. dCDP + Thioredoxin disulfide + H2O <=> Thioredoxin + CDP (R02024, EC 1.17.4.1). Catalysed by ribonucleoside-diphosphate reductase alpha chain: EYB58_02030.
6. dCDP => dCTP. ATP + dCDP <=> ADP + dCTP (R02326, EC 2.7.4.6). Catalysed by nucleoside-diphosphate kinase: EYB58_13295.
7. New starting compound: UDP => dUDP. dUDP + Thioredoxin disulfide + H2O <=> Thioredoxin + UDP (R02018, EC 1.17.4.1). Catalysed by ribonucleoside-diphosphate reductase alpha chain: EYB58_02030.
8. dUDP => dUTP. ATP + dUDP <=> ADP + dUTP (R02331, EC 2.7.4.6). Catalysed by nucleoside-diphosphate kinase: EYB58_13295.

[Further reactions]
- D-Ribose 5-phosphate => 5-Phospho-alpha-D-ribose 1-diphosphate. ATP + D-Ribose 5-phosphate <=> AMP + 5-Phospho-alpha-D-ribose 1-diphosphate (R01049, EC 2.7.6.1). Catalysed by ribose-phosphate pyrophosphokinase: EYB58_06405, EYB58_11105.
- 1-(5'-Phosphoribosyl)-5-amino-4-imidazolecarboxamide <=> 5-Amino-4-imidazolecarboxyamide. 1-(5'-Phosphoribosyl)-5-amino-4-imidazolecarboxamide + Diphosphate <=> 5-Amino-4-imidazolecarboxyamide + 5-Phospho-alpha-D-ribose 1-diphosphate (R04378, EC 2.4.2.7). Catalysed by adenine phosphoribosyltransferase: EYB58_19600.
- Adenine => Hypoxanthine. Adenine + H2O <=> Hypoxanthine + Ammonia (R01244, EC 3.5.4.2). Catalysed by adenine deaminase: EYB58_16785.
- Hypoxanthine => IMP. IMP + Diphosphate <=> Hypoxanthine + 5-Phospho-alpha-D-ribose 1-diphosphate (R01132, EC 2.4.2.8). Catalysed by hypoxanthine phosphoribosyltransferase: hpt (EYB58_06740).
- Adenine <=> Deoxyadenosine. Deoxyadenosine + Orthophosphate <=> Adenine + 2-Deoxy-D-ribose 1-phosphate (R02557, EC 2.4.2.1). Catalysed by purine-nucleoside phosphorylase: EYB58_02400.
- dAMP <=> dADP. ATP + dAMP <=> ADP + dADP (R01547, EC 2.7.4.3). Catalysed by adenylate kinase: EYB58_20670.
- dAMP <=> Deoxyadenosine. dAMP + H2O <=> Deoxyadenosine + Orthophosphate (R02088, EC 3.1.3.5). Catalysed by 5'-nucleotidase: EYB58_10630; 5'/3'-nucleotidase: surE; 5'-nucleotidase / UDP-sugar diphosphatase: EYB58_01965.
- Deoxyinosine <=> Hypoxanthine. Deoxyinosine + Orthophosphate <=> Hypoxanthine + 2-Deoxy-D-ribose 1-phosphate (R02748, EC 2.4.2.1). Catalysed by purine-nucleoside phosphorylase: EYB58_02400.
- AMP <=> Adenine. AMP + Diphosphate <=> Adenine + 5-Phospho-alpha-D-ribose 1-diphosphate (R00190, EC 2.4.2.7). Catalysed by adenine phosphoribosyltransferase: EYB58_19600.
- Adenosine <=> Adenine. Adenosine + Orthophosphate <=> Adenine + alpha-D-Ribose 1-phosphate (R01561, EC 2.4.2.1). Catalysed by purine-nucleoside phosphorylase: EYB58_02400; purine-nucleoside/S-methyl-5'-thioadenosine phosphorylase / adenosine deaminase: pgeF.
- Xanthine => Xanthosine 5'-phosphate. Xanthosine 5'-phosphate + Diphosphate <=> Xanthine + 5-Phospho-alpha-D-ribose 1-diphosphate (R02142, EC 2.4.2.22, 2.4.2.8). Catalysed by hypoxanthine phosphoribosyltransferase: hpt; xanthine phosphoribosyltransferase: EYB58_12340.
- Xanthosine 5'-phosphate => Xanthosine. Xanthosine 5'-phosphate + H2O <=> Xanthosine + Orthophosphate (R02719, EC 3.1.3.5). Catalysed by 5'-nucleotidase: EYB58_10630; 5'/3'-nucleotidase: surE; 5'-nucleotidase / UDP-sugar diphosphatase: EYB58_01965.
- Xanthosine <=> Xanthine. Xanthosine + Orthophosphate <=> Xanthine + alpha-D-Ribose 1-phosphate (R02297, EC 2.4.2.1). Catalysed by purine-nucleoside phosphorylase: EYB58_02400.
- ATP => AMP. ATP + H2O <=> AMP + Diphosphate (R00087, EC 3.6.1.9). Catalysed by nucleoside triphosphate diphosphatase: EYB58_09535.
- ATP => dATP. ATP + Formate <=> dATP + CO2 + H2O (R11634, EC 1.1.98.6). Catalysed by ribonucleoside-triphosphate reductase (formate): EYB58_05295.
- Guanine => GMP. GMP + Diphosphate <=> Guanine + 5-Phospho-alpha-D-ribose 1-diphosphate (R01229, EC 2.4.2.22, 2.4.2.8). Catalysed by hypoxanthine phosphoribosyltransferase: hpt; xanthine phosphoribosyltransferase: EYB58_12340.
- dGTP => dGMP. dGTP + H2O <=> dGMP + Diphosphate (R01855, EC 3.6.1.-). Catalysed by XTP/dITP diphosphohydrolase: EYB58_21230.
- dGMP <=> Deoxyguanosine. dGMP + H2O <=> Deoxyguanosine + Orthophosphate (R01968, EC 3.1.3.5). Catalysed by 5'-nucleotidase: EYB58_10630; 5'/3'-nucleotidase: surE; 5'-nucleotidase / UDP-sugar diphosphatase: EYB58_01965.
- dGMP <=> dGDP. ATP + dGMP <=> ADP + dGDP (R02090, EC 2.7.4.8). Catalysed by guanylate kinase: EYB58_01250.
- N6-Succino-2-amino-2'-deoxyadenylate => dZMP. N6-Succino-2-amino-2'-deoxyadenylate <=> dZMP + Fumarate (R12851, EC 4.3.2.2). Catalysed by adenylosuccinate lyase: EYB58_00920.
- dZMP => dZDP. dZMP + ATP <=> dZDP + ADP (R12852, EC 2.7.4.8). Catalysed by guanylate kinase: EYB58_01250.
- dZDP => dZTP. dZDP + ATP <=> dZTP + ADP (R12853, EC 2.7.4.6). Catalysed by nucleoside-diphosphate kinase: EYB58_13295.
- Deoxyguanosine <=> Guanine. Deoxyguanosine + Orthophosphate <=> Guanine + 2-Deoxy-D-ribose 1-phosphate (R01969, EC 2.4.2.1). Catalysed by purine-nucleoside phosphorylase: EYB58_02400.
- dGTP => Deoxyguanosine. dGTP + H2O <=> Deoxyguanosine + Triphosphate (R01856, EC 3.1.5.1). Catalysed by dGTPase: EYB58_05090, EYB58_18005.
- GTP => GMP. GTP + H2O <=> GMP + Diphosphate (R00426, EC 3.6.1.9). Catalysed by nucleoside triphosphate diphosphatase: EYB58_09535.
- GTP => Guanosine 3'-diphosphate 5'-triphosphate. ATP + GTP <=> AMP + Guanosine 3'-diphosphate 5'-triphosphate (R00429, EC 2.7.6.5). Catalysed by GTP diphosphokinase / guanosine-3',5'-bis(diphosphate) 3'-diphosphatase: EYB58_06955, EYB58_11985; GTP pyrophosphokinase: EYB58_01040, EYB58_09630.
- Guanosine 3',5'-bis(diphosphate) <=> GDP. Guanosine 3',5'-bis(diphosphate) + H2O <=> GDP + Diphosphate (R00336, EC 3.1.7.2). Catalysed by GTP diphosphokinase / guanosine-3',5'-bis(diphosphate) 3'-diphosphatase: EYB58_06955, EYB58_11985.
- GTP => dGTP. GTP + Formate <=> dGTP + CO2 + H2O (R11633, EC 1.1.98.6). Catalysed by ribonucleoside-triphosphate reductase (formate): EYB58_05295.
- IDP <=> ITP. ATP + IDP <=> ADP + ITP (R00722, EC 2.7.4.6). Catalysed by nucleoside-diphosphate kinase: EYB58_13295.
- ITP => IMP. ITP + H2O <=> IMP + Diphosphate (R00720, EC 3.6.1.66). Catalysed by XTP/dITP diphosphohydrolase: EYB58_21230; nucleoside triphosphate diphosphatase: EYB58_09535.
- alpha-D-Ribose 1-phosphate <=> D-Ribose 5-phosphate (R01057, EC 5.4.2.2). Catalysed by phosphoglucomutase: EYB58_19540; phosphomannomutase / phosphoglucomutase: EYB58_03585.
- XTP => Xanthosine 5'-phosphate. XTP + H2O <=> Xanthosine 5'-phosphate + Diphosphate (R02720, EC 3.6.1.66). Catalysed by XTP/dITP diphosphohydrolase: EYB58_21230.
- dIDP <=> dITP. ATP + dIDP <=> ADP + dITP (R03530, EC 2.7.4.6). Catalysed by nucleoside-diphosphate kinase: EYB58_13295.
- dITP => 2'-Deoxyinosine 5'-phosphate. dITP + H2O <=> 2'-Deoxyinosine 5'-phosphate + Diphosphate (R03531, EC 3.6.1.66). Catalysed by XTP/dITP diphosphohydrolase: EYB58_21230.
- 3'-AMP => Adenosine. 3'-AMP + H2O <=> Adenosine + Orthophosphate (R01562, EC 3.1.3.6). Catalysed by 5'/3'-nucleotidase: surE.
- Guanosine 3'-phosphate => Guanosine. Guanosine 3'-phosphate + H2O <=> Guanosine + Orthophosphate (R02148, EC 3.1.3.6). Catalysed by 5'/3'-nucleotidase: surE.
- Sulfate => Adenylyl sulfate. ATP + Sulfate <=> Diphosphate + Adenylyl sulfate (R00529, EC 2.7.7.4). Catalysed by sulfate adenylyltransferase: EYB58_02910, sat (EYB58_13805).

This pathway is Purine metabolism - Desulfobacter hydrogenophilus.
KEGG pathway dhg00230
Class: Metabolism > Nucleotide metabolism

[Modules complete in this genome]
- Adenine ribonucleotide biosynthesis, IMP => ADP,ATP (M00049)
- Guanine ribonucleotide biosynthesis, IMP => GDP,GTP (M00050)
- PRPP biosynthesis, ribose-5P => PRPP (M00005)
- Guanine ribonucleotide degradation, GMP => Urate (M00959)
- Adenine ribonucleotide degradation, AMP => Urate (M00958)
